# GABAergic synapse - Mastomys coucha (southern multimammate mouse)
KEGG pathway mcoc04727
Organism: Mastomys coucha (southern multimammate mouse) (Eukaryotes > Animals > Mammals > Rodents)
Derived from the reference map by orthology, which does not show that the pathway is active here.
Class: Organismal Systems > Nervous system

Interactions and regulation (reference wiring, genes placed by orthology)
  Trak2 binds Gabra2 group (Gabra2, Gabra4, Gabra6, Gabra1, Gabra3, Gabra5, Gabrb1, Gabrb2, Gabrb3, Gabrd, Gabre, Gabrg1, Gabrg2, Gabrg3, Gabrp, Gabrq).
  Gabra2 group binds Plcl1.
  Gabra2 group binds Hap1.
  Gabarapl2/Gabarap/Gabarapl1 binds Gabra2 group.
  Gabra2 group binds Nsf.
  4-Aminobutanoate activates Gabbr1/Gabbr2, Gabra2 group and Gabrr3/Gabrr2/Gabrr1.
  Gabbr1/Gabbr2 activates Gnai2 group (Gnai2, Gnai3, Gnao1, Gnb1, Gnb2, Gnb3, Gnb4, Gnb5, Gng2, Gng3, Gng4, Gng5, Gng7, Gng8, Gng10, Gng11, Gng14, Gng12, Gng13, Gngt1, Gngt2, 116097497 [GNAI]).
  Gnai2 group inhibits Adcy1 group (Adcy1, Adcy2, Adcy3, Adcy4, Adcy5, Adcy6, Adcy7, Adcy8, Adcy9) and Cacna1b/116067850 [CACNA1A].
  Adcy1 group activates 3',5'-Cyclic AMP.
  3',5'-Cyclic AMP activates Prkaca/Prkacb.
  Gabra2 group binds Gphn.
  Gnai2 group activates Kcnj6.
  Gnai2 group inhibits Cacna1b group (Cacna1b, Cacna1c, Cacna1d, Cacna1f, Cacna1s, 116067850 [CACNA1A]).

Genes
  Gls2 (116076275): glutaminase liver isoform, mitochondrial isoform X1 [K01425; EC 3.5.1.2]
  Gls (116088409): glutaminase kidney isoform, mitochondrial isoform X1 [K01425; EC 3.5.1.2]
  Gad2 (116089765): glutamate decarboxylase 2 [K01580; EC 4.1.1.15]
  Gad1 (116090288): glutamate decarboxylase 1 isoform X1 [K01580; EC 4.1.1.15]
  Glul (116101519): LOW QUALITY PROTEIN: glutamine synthetase [K01915; EC 6.3.1.2]
  Prkca (116076783): protein kinase C alpha type isoform X1 [K02677; EC 2.7.11.13]
  116067850: voltage-dependent calcium channel P/Q type alpha-1A [K04344]
  Prkaca (116069698): cAMP-dependent protein kinase catalytic subunit alpha isoform X1 [K04345; EC 2.7.11.11]
  Prkacb (116093928): cAMP-dependent protein kinase catalytic subunit beta isoform X1 [K04345; EC 2.7.11.11]
  Gng14 (116069754): putative guanine nucleotide-binding protein G(I)/G(S)/G(O) subunit gamma-14 [K04347]
  Gng12 (116099017): guanine nucleotide-binding protein G(I)/G(S)/G(O) subunit gamma-12 [K04347]
  Gnao1 (116069889): guanine nucleotide-binding protein G(o) subunit alpha isoform X1 [K04534]
  Gnb1 (116097142): guanine nucleotide-binding protein G(I)/G(S)/G(T) subunit beta-1 [K04536]
  Gnb2 (116068597): guanine nucleotide-binding protein G(I)/G(S)/G(T) subunit beta-2 [K04537]
  Gnb4 (116095064): guanine nucleotide-binding protein subunit beta-4 [K04538]
  Gnb5 (116073026): guanine nucleotide-binding protein subunit beta-5 [K04539]
  Gng3 (116103521): guanine nucleotide-binding protein G(I)/G(S)/G(O) subunit gamma-3 [K04540]
  Gng4 (116082206): guanine nucleotide-binding protein G(I)/G(S)/G(O) subunit gamma-4 [K04541]
  Gng5 (116093923): guanine nucleotide-binding protein G(I)/G(S)/G(O) subunit gamma-5 [K04542]
  Gng7 (116076327): guanine nucleotide-binding protein G(I)/G(S)/G(O) subunit gamma-7 [K04543]
  Gng8 (116101712): guanine nucleotide-binding protein G(I)/G(S)/G(O) subunit gamma-8 [K04544]
  Gng10 (116096080): guanine nucleotide-binding protein G(I)/G(S)/G(O) subunit gamma-10 [K04545]
  Gng11 (116098540): guanine nucleotide-binding protein G(I)/G(S)/G(O) subunit gamma-11 [K04546]
  Gng13 (116078416): guanine nucleotide-binding protein G(I)/G(S)/G(O) subunit gamma-13 [K04547]
  Gngt1 (116097985): guanine nucleotide-binding protein G(T) subunit gamma-T1 [K04548]
  Gngt2 (116078231): guanine nucleotide-binding protein G(I)/G(S)/G(O) subunit gamma-T2 [K04549]
  Gabbr1 (116074244): gamma-aminobutyric acid type B receptor [K04615]
  Gabbr2 (116095975): gamma-aminobutyric acid type B receptor [K04615]
  Gnai2 (116072321): guanine nucleotide-binding protein G(i) subunit alpha-2 [K04630]
  Gnai3 (116093617): guanine nucleotide-binding protein G(i) subunit alpha [K04630]
  116097497: guanine nucleotide-binding protein G(i) subunit alpha-1 [K04630]
  Hap1 (116078409): huntingtin-associated protein 1 isoform X1 [K04647]
  Cacna1b (116089786): voltage-dependent N-type calcium channel subunit alpha-1B isoform X1 [K04849]
  Cacna1c (116099482): voltage-dependent L-type calcium channel subunit alpha-1C isoform X1 [K04850]
  Cacna1d (116084337): voltage-dependent L-type calcium channel subunit alpha-1D isoform X1 [K04851]
  Cacna1f (116102419): voltage-dependent L-type calcium channel subunit alpha-1F isoform X1 [K04853]
  Cacna1s (116069682): voltage-dependent L-type calcium channel subunit alpha-1S [K04857]
  Kcnj6 (116086174): G protein-activated inward rectifier potassium channel 2 isoform X1 [K05000]
  Slc6a1 (116099417): sodium- and chloride-dependent GABA transporter 1 [K05034]
  Slc6a11 (116099416): sodium- and chloride-dependent GABA transporter 3 [K05044]
  Slc6a12 (116099530): sodium- and chloride-dependent betaine transporter isoform X1 [K05045]
  Slc6a13 (116099529): sodium- and chloride-dependent GABA transporter 2 isoform X1 [K05046]
  Gabra2 (116071164): gamma-aminobutyric acid receptor subunit alpha [K05175]
  Gabra4 (116071170): gamma-aminobutyric acid receptor subunit alpha [K05175]
  Gabra6 (116077108): gamma-aminobutyric acid receptor subunit alpha [K05175]
  Gabra1 (116078000): gamma-aminobutyric acid receptor subunit alpha [K05175]
  Gabra3 (116085829): gamma-aminobutyric acid receptor subunit alpha [K05175]
  Gabra5 (116102308): gamma-aminobutyric acid receptor subunit alpha [K05175]
  Gabrb1 (116071171): gamma-aminobutyric acid receptor subunit beta-1 isoform X1 [K05181]
  Gabrb2 (116076803): gamma-aminobutyric acid receptor subunit beta-2 [K05181]
  Gabrb3 (116102310): gamma-aminobutyric acid receptor subunit beta-3 isoform X1 [K05181]
  Gabrd (116095713): gamma-aminobutyric acid receptor subunit delta [K05184]
  Gabre (116085848): gamma-aminobutyric acid receptor subunit epsilon [K05185]
  Gabrg1 (116071157): gamma-aminobutyric acid receptor subunit gamma [K05186]
  Gabrg2 (116077141): gamma-aminobutyric acid receptor subunit gamma [K05186]
  Gabrg3 (116102304): gamma-aminobutyric acid receptor subunit gamma [K05186]
  Gabrp (116078069): gamma-aminobutyric acid receptor subunit pi [K05189]
  Gabrr3 (116086480): gamma-aminobutyric acid receptor subunit rho [K05190]
  Gabrr2 (116087986): gamma-aminobutyric acid receptor subunit rho [K05190]
  Gabrr1 (116088982): gamma-aminobutyric acid receptor subunit rho [K05190]
  Gabrq (116068965): gamma-aminobutyric acid receptor subunit theta [K05192]
  Src (116091289): proto-oncogene tyrosine-protein kinase Src isoform X1 [K05704; EC 2.7.10.2]
  Nsf (116079012): vesicle-fusing ATPase [K06027; EC 3.6.4.6]
  Gnb3 (116099581): guanine nucleotide-binding protein G(I)/G(S)/G(T) subunit beta-3 isoform X1 [K07825]
  Gng2 (116085348): guanine nucleotide-binding protein G(I)/G(S)/G(O) subunit gamma-2 [K07826]
  Adcy1 (116069116): adenylate cyclase type 1 [K08041; EC 4.6.1.1]
  Adcy2 (116083593): adenylate cyclase type 2 isoform X1 [K08042; EC 4.6.1.1]
  Adcy3 (116079663): adenylate cyclase type 3 isoform X1 [K08043; EC 4.6.1.1]
  Adcy4 (116084111): adenylate cyclase type 4 isoform X1 [K08044; EC 4.6.1.1]
  Adcy5 (116085856): adenylate cyclase type 5 [K08045; EC 4.6.1.1]
  Adcy6 (116079067): adenylate cyclase type 6 [K08046; EC 4.6.1.1]
  Adcy7 (116069817): adenylate cyclase type 7 isoform X1 [K08047; EC 4.6.1.1]
  Adcy8 (116082049): adenylate cyclase type 8 isoform X1 [K08048; EC 4.6.1.1]
  Adcy9 (116084214): adenylate cyclase type 9 isoform X1 [K08049; EC 4.6.1.1]
  Gabarapl2 (116070214): gamma-aminobutyric acid receptor-associated protein-like 2 [K08341]
  Gabarap (116077104): gamma-aminobutyric acid receptor-associated protein [K08341]
  Gabarapl1 (116099677): gamma-aminobutyric acid receptor-associated protein-like 1 [K08341]
  Abat (116084818): 4-aminobutyrate aminotransferase, mitochondrial isoform X1 [K13524; EC 2.6.1.19, 2.6.1.22]
  Slc38a3 (116073295): sodium-coupled neutral amino acid transporter 3 [K13576]
  Slc38a2 (116078585): sodium-coupled neutral amino acid transporter 2 isoform X1 [K14207]
  Slc38a1 (116078563): sodium-coupled neutral amino acid transporter 1 [K14990]
  Slc38a5 (116091568): solute carrier family 38 (sodium-coupled neutral amino acid transporter), member 5 [K14992]
  Slc32a1 (116091309): vesicular inhibitory amino acid transporter [K15015]
  Trak2 (116088471): trafficking kinesin-binding protein 2 [K15374]
  Plcl1 (116088439): inactive phospholipase C-like protein 1 isoform X1 [K15375]
  Gphn (116081062): gephyrin [K15376; EC 2.10.1.1, 2.7.7.75]
  Prkcb (116102917): protein kinase C beta type isoform X1 [K19662; EC 2.7.11.13]
  Prkcg (116101512): protein kinase C gamma type isoform X1 [K19663; EC 2.7.11.13]
  Slc12a5 (116091384): solute carrier family 12 (potassium/chloride transporter), member 5 [K23967]
